Adenosylcobalamin biosynthesis in Neobacillus notoginsengisoli

Class: Cofactor biosynthesis. Proteins placed by automatic annotation (unreviewed entries).

Sub-pathway: adenosylcobalamin from cob(II)yrinate a,c-diamide
Step 2 of 7: corrinoid adenosyltransferase (EC 2.5.1.17). Genes: D1B31_20465 (A0A417YJU5)
  2 cob(II)alamin + reduced [electron-transfer flavoprotein] + 2 ATP = 2 adenosylcob(III)alamin + 2 triphosphate + oxidized [electron-transfer flavoprotein] + 3 H(+) [RHEA:28671]
  2 cob(II)yrinate a,c diamide + reduced [electron-transfer flavoprotein] + 2 ATP = 2 adenosylcob(III)yrinate a,c-diamide + 2 triphosphate + oxidized [electron-transfer flavoprotein] + 3 H(+) [RHEA:11528]
